Pyrimidine synthesis in Lachnospiraceae nov ERR2230050
Subsystem of AGORA2 Lachnospiraceae nov ERR2230050, a genome-scale metabolic model of Lachnospiraceae nov ERR2230050, version 2.01. It holds 12 reactions and 22 genes.
Reactions are grouped by the subsystem they have in other AGORA2 strains.

1. Carbamoyl-Phosphate Synthase (Glutamine-Hydrolysing) (CBPS), EC 6.3.5.5
   2 ATP + L-glutamine + H2O + Bicarbonate => 2 ADP + Carbamoyl phosphate + L-glutamate + 2 H+ + phosphate  (cytoplasm)
   Genes: ERR2230050.contigs.RAST.CDS.2415 and (ERR2230050.contigs.RAST.CDS.2414 or ERR2230050.contigs.RAST.CDS.4935)
   Rhea 18636; KEGG R00575; MetaNetX MNXR96485

2. aspartate carbamoyltransferase (ASPCT), EC 2.1.3.2
   L-aspartate + Carbamoyl phosphate => N-Carbamoyl-L-aspartate + H+ + phosphate  (cytoplasm)
   Genes: ERR2230050.contigs.RAST.CDS.1022 or ERR2230050.contigs.RAST.CDS.1023
   Rhea 20016; KEGG R01397; MetaNetX MNXR96080

3. Dihydroorotase (DHORTS), EC 3.5.2.3
   (S)-dihydroorotate + H2O <=> N-Carbamoyl-L-aspartate + H+  (cytoplasm)
   Genes: ERR2230050.contigs.RAST.CDS.238 or ERR2230050.contigs.RAST.CDS.4361
   Rhea 24299; KEGG R01993; MetaNetX MNXR97428

4. CTP Synthase (Glutamine) (CTPS2), EC 6.3.4.2
   ATP + L-glutamine + H2O + UTP => ADP + CTP + L-glutamate + 2 H+ + phosphate  (cytoplasm)
   Genes: ERR2230050.contigs.RAST.CDS.2450
   Rhea 26429; KEGG R00573; MetaNetX MNXR96945

5. dihydoorotic acid dehydrogenase (quinone8) (DHORD2), EC 1.3.5.2
   (S)-dihydroorotate + Ubiquinone-8 => Orotate + Ubiquinol-8  (cytoplasm)
   Genes: (ERR2230050.contigs.RAST.CDS.5596 or ERR2230050.contigs.RAST.CDS.235) and (ERR2230050.contigs.RAST.CDS.5595 or ERR2230050.contigs.RAST.CDS.234)
   MetaNetX MNXR68704

6. Orotidine-5-phosphate pyrophosphate phosphoribosyltransferase (OROTPT), EC 2.4.2.10
   Orotate + 5-Phospho-alpha-D-ribose 1-diphosphate => Orotidine 5-phosphate + Diphosphate  (cytoplasm)
   Genes: ERR2230050.contigs.RAST.CDS.5594
   MetaNetX MNXR69599

7. Orotidine-5-Phosphate Decarboxylase (OMPDC), EC 4.1.1.23
   H+ + Orotidine 5-phosphate => CO2 + UMP  (cytoplasm)
   Genes: ERR2230050.contigs.RAST.CDS.5597
   Rhea 11599; KEGG R00965; MetaNetX MNXR102190

8. dihydroorotic acid (menaquinone-8) (DHORD5), EC 1.3.5.2
   (S)-dihydroorotate + Menaquinone 8 => Menaquinol 8 + Orotate  (cytoplasm)
   Genes: (ERR2230050.contigs.RAST.CDS.235 or ERR2230050.contigs.RAST.CDS.5596) and (ERR2230050.contigs.RAST.CDS.234 or ERR2230050.contigs.RAST.CDS.5595)
   MetaNetX MNXR26702

9. Uridine Kinase (ATP:Uridine) (URIK1), EC 2.7.1.213, 2.7.1.48
   ATP + Uridine => ADP + H+ + UMP  (cytoplasm)
   Genes: ERR2230050.contigs.RAST.CDS.2154
   KEGG R00964; MetaNetX MNXR105162

10. uridine kinase (GTP:Uridine) (URIK2), EC 2.7.1.48
   GTP + Uridine => GDP + H+ + UMP  (cytoplasm)
   Genes: ERR2230050.contigs.RAST.CDS.2154
   KEGG R00968; MetaNetX MNXR105163

11. uridine kinase (ITP:Uridine) (URIK3), EC 2.7.1.48
   ITP(3-) + Uridine => H+ + IDP(3-) + UMP  (cytoplasm)
   Genes: ERR2230050.contigs.RAST.CDS.2154
   KEGG R00970; MetaNetX MNXR105164

12. yUMP synthetase (YUMPS), EC 4.2.1.70
   alpha-D-Ribose 5-phosphate + uracil <=> H2O + Pseudouridine 5-phosphate  (cytoplasm)
   Genes: ((ERR2230050.contigs.RAST.CDS.1460 or ERR2230050.contigs.RAST.CDS.487) and ERR2230050.contigs.RAST.CDS.2956) or (ERR2230050.contigs.RAST.CDS.5256 and unknown genes and ERR2230050.contigs.RAST.CDS.5252 and (ERR2230050.contigs.RAST.CDS.5781 or ERR2230050.contigs.RAST.CDS.4199))
   MetaNetX MNXR70083

Genes: ERR2230050.contigs.RAST.CDS.1022, ERR2230050.contigs.RAST.CDS.1023, ERR2230050.contigs.RAST.CDS.2415, ERR2230050.contigs.RAST.CDS.2414, ERR2230050.contigs.RAST.CDS.4935, ERR2230050.contigs.RAST.CDS.2450, ERR2230050.contigs.RAST.CDS.5596, ERR2230050.contigs.RAST.CDS.235, ERR2230050.contigs.RAST.CDS.5595, ERR2230050.contigs.RAST.CDS.234, ERR2230050.contigs.RAST.CDS.238, ERR2230050.contigs.RAST.CDS.4361, ERR2230050.contigs.RAST.CDS.5597, ERR2230050.contigs.RAST.CDS.5594, ERR2230050.contigs.RAST.CDS.2154, ERR2230050.contigs.RAST.CDS.1460, ERR2230050.contigs.RAST.CDS.487, ERR2230050.contigs.RAST.CDS.2956, ERR2230050.contigs.RAST.CDS.5256, ERR2230050.contigs.RAST.CDS.5252, ERR2230050.contigs.RAST.CDS.5781, ERR2230050.contigs.RAST.CDS.4199